Arginine and proline metabolism in Carboxydocella sporoproducens DSM 16521
Subsystem of EMBL GEMs Carboxydocella sporoproducens DSM 16521, a genome-scale metabolic model of Carboxydocella sporoproducens DSM 16521. It holds 27 reactions and 22 genes.
The model file names no subsystems; reactions are grouped by the subsystem or pathway that their identifiers have in BiGG, VMH, KEGG or MetaCyc, so a group may be only a fragment of its pathway.

- N2-Acetyl-L-ornithine + H2O -> Acetate + Ornithine in the cytosol. Acetylornithine deacetylase (EC 3.5.1.16), no gene assigned.
- Carbamoyl phosphate + Ornithine <-> L-Citrulline + H+ + Phosphate in the cytosol. Ornithine carbamoyltransferase (EC 2.1.3.3), encoded by WP_078665944.1.
- L-Aspartate + ATP + L-Citrulline -> AMP + N(omega)-(L-Arginino)succinate + H+ + Diphosphate in the cytosol. Argininosuccinate synthase (EC 6.3.4.5), encoded by WP_078665946.1.
- N(omega)-(L-Arginino)succinate <-> L-Arginine + Fumarate in the cytosol. Argininosuccinate lyase (EC 4.3.2.1), encoded by WP_078665947.1.
- L-Arginine + H+ -> Agmatine + CO2 in the cytosol. Arginine decarboxylase (EC 4.1.1.19), encoded by WP_078664444.1.
- Agmatine + H2O -> Putrescine + Urea in the cytosol. Agmatinase (EC 3.5.3.11), encoded by WP_078664239.1.
- 2-Oxoglutarate + Putrescine -> 4-Aminobutanal + L-Glutamate in the cytosol. Putrescine Transaminase (EC 2.6.1.82), encoded by WP_078665487.1.
- 4-Aminobutanal + H2O + NAD+ -> 4-Aminobutanoate + 2 H+ + NADH in the cytosol. Aminobutyraldehyde dehydrogenase (EC 1.2.1.3), no gene assigned.
- Acetyl-CoA + L-Glutamate -> N-Acetyl-L-glutamate + CoA + H+ in the cytosol. N-acetylglutamate synthase (EC 2.3.1.1), encoded by WP_078665934.1 or WP_078666422.1.
- N-Acetyl-L-glutamate + ATP -> N-Acetyl-L-glutamyl 5-phosphate + ADP in the cytosol. Acetylglutamate kinase (EC 2.7.2.8), encoded by WP_078665935.1.
- N-Acetyl-L-glutamate 5-semialdehyde + NADP+ + Phosphate <-> N-Acetyl-L-glutamyl 5-phosphate + H+ + NADPH in the cytosol. N-acetyl-g-glutamyl-phosphate reductase (EC 1.2.1.38), encoded by WP_078665933.1.
- N2-Acetyl-L-ornithine + 2-Oxoglutarate <-> N-Acetyl-L-glutamate 5-semialdehyde + L-Glutamate in the cytosol. Acetylornithine transaminase (EC 2.6.1.11), encoded by WP_078665936.1.
- ATP + L-Glutamate -> ADP + L-Glutamate 5-phosphate in the cytosol. Glutamate 5-kinase (EC 2.7.2.11), encoded by WP_078664179.1.
- L-Glutamate 5-phosphate + H+ + NADPH -> L-Glutamate 5-semialdehyde + NADP+ + Phosphate in the cytosol. Glutamate-5-semialdehyde dehydrogenase (EC 1.2.1.41), encoded by WP_078664178.1.
- L-Glutamate 5-semialdehyde -> 1-Pyrroline-5-carboxylate + H+ + H2O in the cytosol. L-glutamate 5-semialdehyde dehydratase (spontaneous), spontaneous (no gene).
- 1-Pyrroline-5-carboxylate + 2 H2O + NAD+ -> L-Glutamate + H+ + NADH in the cytosol. 1-pyrroline-5-carboxylate dehydrogenase (EC 1.5.1.12), encoded by WP_078665793.1.
- 1-Pyrroline-5-carboxylate + 2 H+ + NADPH -> NADP+ + L-Proline in the cytosol. Pyrroline-5-carboxylate reductase (EC 1.5.1.2), encoded by WP_078664632.1.
- 1-Pyrroline-5-carboxylate + 2 H+ + NADH -> NAD+ + L-Proline in the cytosol. Pyrroline-5-carboxylate reductase(nadh) (EC 1.5.99.8), encoded by WP_078664632.1.
- S-Adenosylmethioninamine + Putrescine -> 5-Methylthioadenosine + H+ + Spermidine in the cytosol. Spermidine synthase (EC 2.5.1.16), encoded by WP_078664240.1.
- 5-Methylthioadenosine + Phosphate -> Adenine + 5-Methylthio-5-deoxy-D-ribose 1-phosphate in the cytosol. 5  methylthioadenosine phosphorylase (EC 2.4.2.28), encoded by WP_078665507.1.
- 5-Methylthio-5-deoxy-D-ribose 1-phosphate <-> 5-Methylthio-5-deoxy-D-ribulose 1-phosphate in the cytosol. 5-methylthioribose-1-phosphate isomerase (EC 5.3.1.23), encoded by WP_078665508.1.
- 5-Methylthio-5-deoxy-D-ribulose 1-phosphate -> H2O + 2,3-diketo-5-methylthio-1-phosphopentane in the cytosol. 5-Methylthio-5-deoxy-D-ribulose 1-phosphate dehydratase (EC 4.2.1.109), no gene assigned.
- 3 H2O + 2 NAD+ + 2,3-diketo-5-methylthio-1-phosphopentane -> Formate + 4 H+ + 2 NADH + Phosphate + 2-keto-4-methylthiobutyrate in the cytosol. 2,3-diketo-5-methylthio-1-phosphopentane degradation reaction, no gene assigned.
- H+ + Ornithine -> CO2 + Putrescine in the cytosol. Ornithine Decarboxylase (EC 4.1.1.17), encoded by WP_078664444.1.
- 2-Oxoglutarate + Ornithine -> L-Glutamate + L-Glutamate 5-semialdehyde in the cytosol. Ornithine transaminase (EC 2.6.1.13), encoded by WP_078665487.1.
- S-Adenosyl-L-methionine + H+ -> S-Adenosylmethioninamine + CO2 in the cytosol. Adenosylmethionine decarboxylase (EC 4.1.1.50), encoded by WP_078665492.1.
- 2 ATP + L-Glutamine + H2O + Bicarbonate -> 2 ADP + Carbamoyl phosphate + L-Glutamate + 2 H+ + Phosphate in the cytosol. Carbamoyl-phosphate synthase (glutamine-hydrolysing) (EC 6.3.5.5), encoded by (WP_078664860.1 and WP_078665942.1) or (WP_078665942.1 and WP_078665943.1).